GMP biosynthesis in Pseudoxanthomonas taiwanensis J19

Class: Purine metabolism. Proteins placed by automatic annotation (unreviewed entries).

Sub-pathway: GMP from XMP (L-Gln route)
Step 1 of 1: GMP synthase (glutamine-hydrolyzing) (EC 6.3.5.2). Genes: guaA (L613_011200000040, A0A562E436)
  XMP + L-glutamine + ATP + H2O = GMP + L-glutamate + AMP + diphosphate + 2 H(+) [RHEA:11680]
